Organism: Rhizobacter koreensis. Proteins placed by automatic annotation (unreviewed entries).

Member: phosphoenolpyruvate carboxykinase (GTP) (EC 4.1.1.32). Genes: pckG (HQN59_00890, A0A7Y6NJF8)
  oxaloacetate + GTP = phosphoenolpyruvate + GDP + CO2 [RHEA:10388]
Member: pyruvate, water dikinase (EC 2.7.9.2). Genes: ppsA (HQN59_10680, A0A7Y6NNB0)
  pyruvate + ATP + H2O = phosphoenolpyruvate + AMP + phosphate + 2 H(+) [RHEA:11364]
Member: glucose-6-phosphate isomerase (EC 5.3.1.9). Genes: pgi (HQN59_12795, A0A7Y6NP15)
  alpha-D-glucose 6-phosphate = beta-D-fructose 6-phosphate [RHEA:11816]
Member: triose-phosphate isomerase (EC 5.3.1.1). Genes: tpiA (HQN59_20415, A0A7Y6NRT3)
  D-glyceraldehyde 3-phosphate = dihydroxyacetone phosphate [RHEA:18585]

Pathway: gluconeogenesis (carbohydrate biosynthesis) in Rhizobacter koreensis.
